L-cysteine biosynthesis in Acetobacter fabarum

Class: Amino-acid biosynthesis. Proteins placed by automatic annotation (unreviewed entries).

Sub-pathway: L-cysteine from L-serine
Step 1 of 2: serine O-acetyltransferase (EC 2.3.1.30). Genes: B8X00_07855 (A0A269XXP5), B8X00_04445 (A0A269XZI4)
  L-serine + acetyl-CoA = O-acetyl-L-serine + CoA [RHEA:24560]
